# Rttn
Organism: Mus musculus (translated from human by orthology)
Evidence: text mining, prediction, high-throughput screens or automatic expansion of pathway diagrams; not curated as such by hand
Identifier: Q8R4Y8
Protein name: Rotatin

Text-mined or predicted regulation:
Transcription factors without a cited paper, each regulates transcription of Rttn: Cebpa, Ctcf, Ets1, Fos, Hnf4a, Mitf, Runx1, Sox2, Stat1 [PAZAR, DoRothEA confidence D]; E2f4 [ENCODE-proximal, PAZAR, ReMap, DoRothEA confidence B]; E2f7, Foxo1, Gata1, Gtf2b, Hhex, Hoxb13, Irf4, Maff, Mafk, Mef2a, Mef2c, Meis2, Nfic, Nr4a1, Pax6, Pbx2, Runx3, Rxra, Sox13, Spib, Srf, Tcf7, Terf2, Tfdp1, Zbtb11 [ReMap, DoRothEA confidence D]; Gata2, Tal1 [PAZAR, ReMap, DoRothEA confidence B]; Stat5a [HOCOMOCO, ReMap, DoRothEA confidence C]